A KEGG organism pathway
Organism: Vreelandella sp. SM1641 (Prokaryotes > Bacteria > other Gammaproteobacteria > Vreelandella)
The steps and any description are KEGG's general ones. This genome's genes are matched to them by orthology.

[Reactions]
  Formaldehyde => Formate. Formaldehyde + NAD+ + H2O <=> Formate + NADH + H+ (R00604, EC 1.2.1.46). Catalysed by glutathione-independent formaldehyde dehydrogenase: fdhA (V8F66_19465).
  2-Chloroethanol => Chloroacetaldehyde. 2-Chloroethanol + 2 Ferricytochrome c <=> Chloroacetaldehyde + 2 Ferrocytochrome c + 2 H+ (R05285, EC 1.1.2.8). Catalysed by alcohol dehydrogenase (cytochrome c): V8F66_19310.
  Chloroacetaldehyde => Chloroacetic acid. Chloroacetaldehyde + NAD+ + H2O <=> Chloroacetic acid + NADH + H+ (R05286, EC 1.2.1.3). Catalysed by aldehyde dehydrogenase (NAD+): V8F66_14260, V8F66_18910, V8F66_21485.
  Chloroacetic acid => Glycolate. Chloroacetic acid + H2O <=> Glycolate + Hydrochloric acid (R05287, EC 3.8.1.2, 3.8.1.3). Catalysed by 2-haloacid dehalogenase: V8F66_14065, V8F66_16005; haloacetate dehalogenase: V8F66_16115.
  trans-3-Chloro-2-propene-1-ol => trans-3-Chloroallyl aldehyde. trans-3-Chloro-2-propene-1-ol + NAD+ <=> trans-3-Chloroallyl aldehyde + NADH + H+ (R05233, EC 1.1.1.1). Catalysed by S-(hydroxymethyl)glutathione dehydrogenase / alcohol dehydrogenase: V8F66_15640; alcohol dehydrogenase, propanol-preferring: V8F66_09675, adhP (V8F66_16170), V8F66_21580.
  trans-3-Chloroallyl aldehyde => trans-3-Chloroacrylic acid. trans-3-Chloroallyl aldehyde + H2O <=> trans-3-Chloroacrylic acid + 2 H+ (R05237, EC 1.2.1.3). Catalysed by aldehyde dehydrogenase (NAD+): V8F66_14260, V8F66_18910, V8F66_21485.
  cis-3-Chloro-2-propene-1-ol => cis-3-Chloroallyl aldehyde. cis-3-Chloro-2-propene-1-ol + NAD+ <=> cis-3-Chloroallyl aldehyde + NADH + H+ (R05234, EC 1.1.1.1). Catalysed by S-(hydroxymethyl)glutathione dehydrogenase / alcohol dehydrogenase: V8F66_15640; alcohol dehydrogenase, propanol-preferring: V8F66_09675, adhP, V8F66_21580.
  cis-3-Chloroallyl aldehyde => cis-3-Chloroacrylic acid. cis-3-Chloroallyl aldehyde + H2O <=> cis-3-Chloroacrylic acid + 2 H+ (R05238, EC 1.2.1.3). Catalysed by aldehyde dehydrogenase (NAD+): V8F66_14260, V8F66_18910, V8F66_21485.

This pathway is Chloroalkane and chloroalkene degradation - Vreelandella sp. SM1641.
KEGG pathway vrs00625
Class: Metabolism > Xenobiotics biodegradation and metabolism
